# Folate transport and metabolism - Sneathiella marina
KEGG pathway snea04981
Organism: Sneathiella marina (Prokaryotes > Bacteria > Alphaproteobacteria > Sneathiella)
Projected from a reference pathway through KEGG orthologs, so not all of it need apply to this organism.
Class: Organismal Systems > Digestive system

Genes
- NBZ79_06835: 5-formyltetrahydrofolate cyclo-ligase [K01934; EC 6.3.3.2]
- NBZ79_15680: dihydrofolate reductase [K00287; EC 1.5.1.3]
- NBZ79_00655: aminotransferase class I/II-fold pyridoxal phosphate-dependent enzyme [K00600; EC 2.1.2.1]
- NBZ79_12930: serine hydroxymethyltransferase [K00600; EC 2.1.2.1]
- NBZ79_15675: thymidylate synthase [K00560; EC 2.1.1.45]
- bmt (NBZ79_02435): betaine--homocysteine S-methyltransferase [K00548; EC 2.1.1.13]
- metH (NBZ79_08225): methionine synthase [K00548; EC 2.1.1.13]
- NBZ79_08385: methyltetrahydrofolate cobalamin methyltransferase [K00548; EC 2.1.1.13]
